Organism: Oryza sativa Kitaake
Source: MapMan bin assignment (PLAZA 5.0)

Component ILP1 (1):
OsKitaake03g418800

Component STIPL (3):
OsKitaake01g232200, OsKitaake04g194800, OsKitaake12g212300

Helicase component Prp43 (1):
OsKitaake03g155600

MapMan bin: RNA processing > pre-mRNA splicing > spliceosome assembly and disassembly > Intron-Lariat Spliceosome (ILS) complex
Identifier: 16.2.7.3
Parent bin: RNA processing > pre-mRNA splicing > spliceosome assembly and disassembly
Child terms with annotated genes: RNA processing > pre-mRNA splicing > spliceosome assembly and disassembly > Intron-Lariat Spliceosome (ILS) complex > component ILP1 (1); RNA processing > pre-mRNA splicing > spliceosome assembly and disassembly > Intron-Lariat Spliceosome (ILS) complex > component STIPL (3); RNA processing > pre-mRNA splicing > spliceosome assembly and disassembly > Intron-Lariat Spliceosome (ILS) complex > helicase component Prp43 (1)
